NAD biosynthesis in Intestinibaculum porci SG0102

Genome GCF_003925875.1 (Erysipelotrichia); 7 of 9 orthologous groups present.

- NadB, Aspartate oxidase (COG0029; EC 1.4.3.16): SG0102_RS06960 (WP_125119277.1, 433 aa)
  L-aspartate + O2 = iminosuccinate + H2O2
- NadA, Quinolinate synthase (COG0379; EC 2.5.1.72): SG0102_RS06955 (WP_125119276.1, 305 aa)
  iminosuccinate + dihydroxyacetone phosphate = quinolinate + phosphate + 2 H2O + H(+)
- NadC, Nicotinate-nucleotide pyrophosphorylase (COG0157; EC 2.4.2.19): SG0102_RS06965 (WP_125119278.1, 284 aa)
  nicotinate beta-D-ribonucleotide + CO2 + diphosphate = quinolinate + 5-phospho-alpha-D-ribose 1-diphosphate + 2 H(+)
- PncB, Nicotinate phosphoribosyltransferase (COG1488; EC 6.3.4.21): SG0102_RS05640 (WP_125119064.1, 486 aa)
  5-phospho-alpha-D-ribose 1-diphosphate + nicotinate + ATP + H2O = nicotinate beta-D-ribonucleotide + ADP + phosphate + diphosphate
- NadD, Nicotinate mononucleotide adenylyltransferase (COG1057; EC 2.7.7.18): SG0102_RS07715 (WP_125119403.1, 361 aa)
  nicotinate beta-D-ribonucleotide + ATP + H(+) = deamido-NAD(+) + diphosphate
- NadE, NAD+ synthase (COG0171; EC 6.3.1.5): SG0102_RS08880 (WP_125119616.1, 632 aa)
  deamido-NAD(+) + NH4(+) + ATP = AMP + diphosphate + NAD(+) + H(+)
- PncC, Nicotinamide mononucleotide deamidase (COG1546; EC 3.5.1.42): SG0102_RS05065 (WP_125118952.1, 152 aa)
  beta-nicotinamide D-ribonucleotide + H2O = nicotinate beta-D-ribonucleotide + NH4(+)
Not found in this genome: NadR (COG1056), NadR3 (COG3172)
